Organism: Vreelandella arcis. Proteins placed by automatic annotation (unreviewed entries).

Member: ureidoglycolate lyase (EC 4.3.2.3). Genes: allA (SAMN04487951_10887, A0A1H0EB81)
  (S)-ureidoglycolate = urea + glyoxylate [RHEA:11304]

Pathway: (S)-allantoin degradation (nitrogen metabolism) in Vreelandella arcis.
